Pathway: Aminobenzoate degradation - Bacillus carboniphilus
KEGG pathway bcao00627
Organism: Bacillus carboniphilus (Prokaryotes > Bacteria > Bacilli > Bacillus)
Genes are placed on KEGG's reference pathway by orthology. The organism may not use every step.
Class: Metabolism > Xenobiotics biodegradation and metabolism

[Reactions]
Benzoyl phosphate => Benzoate. Benzoyl phosphate + H2O <=> Benzoate + Orthophosphate (R01421, EC 3.6.1.7). Catalysed by acylphosphatase: LC087_17180.
3-Hydroxy-5-oxohexanoate => 3-Hydroxy-5-oxohexanoyl-CoA. 3-Hydroxy-5-oxohexanoate + Acetyl-CoA <=> 3-Hydroxy-5-oxohexanoyl-CoA + Acetate (R07832, EC 2.8.3.8). Catalysed by acetate CoA/acetoacetate CoA-transferase beta subunit: LC087_03785.
